# Cell cycle organisation > DNA replication > initiation > CDC45-recruitment factor (MCM10)

Organism: Aquilegia oxysepala
Source: MapMan bin assignment (PLAZA 5.0)

Genes assigned to this bin (1):
- Aqoxy6G02177

Identifier: 13.2.2.3
Parent bin: Cell cycle organisation > DNA replication > initiation
